Complex: Predicted complex KCNT2-PCDHA3
Organism: Homo sapiens
Complex Portal accession: CPX-21599

Components:
- KCNT2 (Potassium channel subfamily T member 2, UniProt Q6UVM3)
- PCDHA3 (Protocadherin alpha-3, UniProt Q9Y5H8)

hu.MAP: huMAP3_06549.1
Evidence: machine learning method evidence used in automatic assertion (ECO:0008004)